Glyma.16G141100 targets
Glycine max, PlantRegMap

Method: promoter motif matches that lie in conserved elements or pass the FunTFBS conservation filter

Targets with a functional binding site (FunTFBS) (80):
Glyma.05G230700, Glyma.01G038100, Glyma.20G106500, Glyma.06G030500, Glyma.14G125900, Glyma.09G042900, Glyma.20G014200, Glyma.02G288100, Glyma.12G096900, Glyma.02G288200, Glyma.06G273000, Glyma.18G029700, Glyma.04G224600, Glyma.07G111900, Glyma.08G029700, Glyma.03G050800, Glyma.20G155300, Glyma.10G211000, Glyma.15G038700, Glyma.03G030300, Glyma.20G046600, Glyma.09G126900, Glyma.20G224100, Glyma.10G255200, Glyma.01G104200,
Glyma.17G134200, Glyma.13G051800, Glyma.20G205400, Glyma.09G185000, Glyma.03G070900, Glyma.20G070200, Glyma.04G125400, Glyma.08G296600, Glyma.04G148900, Glyma.20G179700, Glyma.11G042800, Glyma.16G019000, Glyma.07G014800, Glyma.08G038200, Glyma.05G014100, Glyma.07G132500, Glyma.07G007500, Glyma.07G246200, Glyma.06G248700, Glyma.16G151500, Glyma.08G125400, Glyma.07G021300, Glyma.13G132000, Glyma.04G209800, Glyma.16G192700,
Glyma.06G052700, Glyma.20G138900, Glyma.02G070000, Glyma.19G183300, Glyma.18G181500, Glyma.19G092000, Glyma.11G016100, Glyma.15G212400, Glyma.04G091400, Glyma.09G251600, Glyma.14G080700, Glyma.20G230500, Glyma.07G049000, Glyma.03G023500, Glyma.08G092500, Glyma.06G150700, Glyma.02G073700, Glyma.10G008000, Glyma.06G156200, Glyma.13G180900, Glyma.07G242800, Glyma.18G000200, Glyma.16G155000, Glyma.06G086300, Glyma.06G173400,
Glyma.04G156200, Glyma.02G073600, Glyma.11G118900, Glyma.03G196300, Glyma.05G008900

Targets with a motif in a conserved element (162):
Glyma.01G066900, Glyma.01G077000, Glyma.01G143100, Glyma.01G165400, Glyma.01G175500, Glyma.01G176600, Glyma.01G200500, Glyma.01G229200, Glyma.02G057800, Glyma.02G061900, Glyma.02G146100, Glyma.02G154300, Glyma.02G254300, Glyma.02G302100, Glyma.03G054000, Glyma.03G067700, Glyma.03G071600, Glyma.03G098700, Glyma.03G132800, Glyma.03G143100, Glyma.03G187400, Glyma.03G200500, Glyma.03G227300, Glyma.03G233200, Glyma.04G042100,
Glyma.04G076700, Glyma.04G085200, Glyma.04G103600, Glyma.04G195400, Glyma.04G207000, Glyma.05G021500, Glyma.05G026900, Glyma.05G073400, Glyma.05G081900, Glyma.05G086900, Glyma.05G104800, Glyma.05G107700, Glyma.05G155000, Glyma.05G159600, Glyma.05G195900, Glyma.05G213900, Glyma.06G072600, Glyma.06G086800, Glyma.06G104800, Glyma.06G241700, Glyma.06G249800, Glyma.07G017900, Glyma.07G028100, Glyma.07G028200, Glyma.07G036000,
Glyma.07G063700, Glyma.07G069900, Glyma.07G133800, Glyma.07G136800, Glyma.07G156900, Glyma.07G160500, Glyma.07G212600, Glyma.08G005100, Glyma.08G026400, Glyma.08G112900, Glyma.08G117300, Glyma.08G263900, Glyma.08G270400, Glyma.09G007500, Glyma.09G113500, Glyma.09G212700, Glyma.10G038800, Glyma.10G048800, Glyma.10G105200, Glyma.10G189900, Glyma.10G225400, Glyma.10G241200, Glyma.10G289900, Glyma.11G044800, Glyma.11G096000,
Glyma.11G111100, Glyma.11G111400, Glyma.11G114400, Glyma.11G191000, Glyma.11G199500, Glyma.11G218300, Glyma.11G221000, Glyma.11G227800, Glyma.11G239200, Glyma.11G247100, Glyma.12G006500, Glyma.12G043300, Glyma.12G083300, Glyma.12G109200, Glyma.12G110300, Glyma.12G122500, Glyma.12G146300, Glyma.12G188600, Glyma.12G206900, Glyma.13G052900, Glyma.13G071400, Glyma.13G094400, Glyma.13G158300, Glyma.13G247000, Glyma.13G276200,
Glyma.13G313000, Glyma.13G326400, Glyma.13G328200, Glyma.13G339900, Glyma.14G004500, Glyma.14G012100, Glyma.14G026800, Glyma.14G062100, Glyma.14G063500, Glyma.14G097200, Glyma.14G103000, Glyma.14G112000, Glyma.14G116000, Glyma.14G128200, Glyma.15G046400, Glyma.15G076600, Glyma.15G081500, Glyma.15G091600, Glyma.16G005300, Glyma.16G074200, Glyma.16G078400, Glyma.16G141100, Glyma.16G168200, Glyma.17G027800, Glyma.17G034600,
Glyma.17G039500, Glyma.17G065800, Glyma.17G077900, Glyma.17G111800, Glyma.17G112800, Glyma.17G210700, Glyma.17G222600, Glyma.17G232900, Glyma.18G042800, Glyma.18G043800, Glyma.18G051600, Glyma.18G085300, Glyma.18G119700, Glyma.18G155400, Glyma.18G155700, Glyma.18G241000, Glyma.19G022300, Glyma.19G033900, Glyma.19G077600, Glyma.19G097800, Glyma.19G097900, Glyma.19G098100, Glyma.19G199500, Glyma.19G208500, Glyma.19G223300,
Glyma.20G007400, Glyma.20G046100, Glyma.20G091700, Glyma.20G099400, Glyma.20G100900, Glyma.20G143700, Glyma.20G160000, Glyma.20G184100, Glyma.20G201000, Glyma.20G245100, Glyma.U014500, Glyma.U014700
